Organism: Paeniglutamicibacter Y32M11, genome GCF_019285735.1 (Actinomycetota); 1 of 1 orthologous groups of one pathway present.

- Eda, 2-keto-3-deoxy-6-phosphogluconate aldolase (COG0800; EC 4.1.2.14): KUF55_RS01685 (WP_255557234.1, 214 aa)
  2-dehydro-3-deoxy-6-phospho-D-gluconate = D-glyceraldehyde 3-phosphate + pyruvate

Pathway or system: Entner-Doudoroff pathway.
